A KEGG organism pathway
Organism: Pseudarthrobacter oxydans (Prokaryotes > Bacteria > Actinomycetota > Pseudarthrobacter)
Derived from the reference map by orthology, which does not show that the pathway is active here.

## Reaction sequence 1
(1) L-Serine <=> O-Acetyl-L-serine. L-Serine + Acetyl-CoA <=> O-Acetyl-L-serine + CoA (R00586, EC 2.3.1.30). Catalysed by serine O-acetyltransferase: epsC (SMD14_11925), SMD14_15705.
(2) O-Acetyl-L-serine + Hydrogen sulfide => L-Cysteine. O-Acetyl-L-serine + Hydrogen sulfide <=> L-Cysteine + Acetate (R00897, EC 2.5.1.47). Catalysed by cysteine synthase: SMD14_08935, cysK (SMD14_11920).

## Reaction sequence 2 (genes listed for only part of it)
(1) L-Aspartate => 4-Phospho-L-aspartate. ATP + L-Aspartate <=> ADP + 4-Phospho-L-aspartate (R00480, EC 2.7.2.4). Catalysed by aspartate kinase: SMD14_02925.
(2) 4-Phospho-L-aspartate => L-Aspartate 4-semialdehyde. L-Aspartate 4-semialdehyde + Orthophosphate + NADP+ <=> 4-Phospho-L-aspartate + NADPH + H+ (R02291, EC 1.2.1.11). Catalysed by aspartate-semialdehyde dehydrogenase: asd (SMD14_14745).
(3) L-Aspartate 4-semialdehyde <=> L-Homoserine. L-Homoserine + NAD+ <=> L-Aspartate 4-semialdehyde + NADH + H+ (R01773, EC 1.1.1.3). Catalysed by homoserine dehydrogenase: SMD14_12710. Alternatively: L-Homoserine + NADP+ <=> L-Aspartate 4-semialdehyde + NADPH + H+ (R01775, EC 1.1.1.3). Catalysed by homoserine dehydrogenase: SMD14_12710.
(4) L-Homoserine <=> O-Succinyl-L-homoserine. Succinyl-CoA + L-Homoserine <=> CoA + O-Succinyl-L-homoserine (R01777, EC 2.3.1.46). Catalysed by homoserine O-acetyltransferase/O-succinyltransferase: SMD14_06900.
(5) O-Succinyl-L-homoserine => L-Cystathionine. O-Succinyl-L-homoserine + L-Cysteine <=> L-Cystathionine + Succinate (R03260, EC 2.5.1.48). Catalysed by cystathionine gamma-synthase: SMD14_03720, SMD14_14880.
(6) From the product of step 3: L-Homoserine => O-Phospho-L-homoserine. ATP + L-Homoserine <=> ADP + O-Phospho-L-homoserine (R01771, EC 2.7.1.39). Catalysed by homoserine kinase: thrB (SMD14_12700).
(7) O-Phospho-L-homoserine => L-Cystathionine. Reaction R13363. No gene is listed for this step.
(8) L-Cystathionine => L-Homocysteine. Reaction R01286. No gene is listed for this step.
(9) L-Homocysteine => L-Methionine. 5-Methyltetrahydrofolate + L-Homocysteine <=> Tetrahydrofolate + L-Methionine (R00946, EC 2.1.1.13). Catalysed by 5-methyltetrahydrofolate--homocysteine methyltransferase: metH (SMD14_17645). Alternatively: 5-Methyltetrahydropteroyltri-L-glutamate + L-Homocysteine <=> Tetrahydropteroyltri-L-glutamate + L-Methionine (R04405, EC 2.1.1.14). Catalysed by 5-methyltetrahydropteroyltriglutamate--homocysteine methyltransferase: SMD14_08920, metE (SMD14_11500).

## Reaction sequence 3 (genes listed for only part of it)
(1) L-Methionine => S-Adenosyl-L-methionine. Orthophosphate + Diphosphate + S-Adenosyl-L-methionine <=> ATP + L-Methionine + H2O (R00177, EC 2.5.1.6). Catalysed by S-adenosylmethionine synthetase: metK (SMD14_10595).
(2) S-Adenosyl-L-methionine => S-Adenosyl-L-homocysteine. Reaction R04858. No gene is listed for this step.
(3) S-Adenosyl-L-homocysteine => L-Homocysteine. S-Adenosyl-L-homocysteine + H2O <=> Adenosine + L-Homocysteine (R00192, EC 3.13.2.1). Catalysed by adenosylhomocysteinase: ahcY (SMD14_06400).
(4) L-Serine + L-Homocysteine => L-Cystathionine. L-Serine + L-Homocysteine <=> L-Cystathionine + H2O (R01290, EC 4.2.1.22). Catalysed by cystathionine beta-synthase: SMD14_14885.

## Further reactions
5'-Methylthioadenosine => S-Methyl-5-thio-D-ribose 1-phosphate. 5'-Methylthioadenosine + Orthophosphate <=> Adenine + S-Methyl-5-thio-D-ribose 1-phosphate (R01402, EC 2.4.2.28). Catalysed by purine-nucleoside/S-methyl-5'-thioadenosine phosphorylase / adenosine deaminase: SMD14_08065.
Methanethiol => L-Methionine. O-Acetyl-L-homoserine + Methanethiol <=> L-Methionine + Acetate (R00651, EC 2.5.1.49). Catalysed by O-acetylhomoserine (thiol)-lyase: SMD14_06895.
L-Homoserine => O-Acetyl-L-homoserine. Acetyl-CoA + L-Homoserine <=> CoA + O-Acetyl-L-homoserine (R01776, EC 2.3.1.31). Catalysed by homoserine O-acetyltransferase/O-succinyltransferase: SMD14_06900.
O-Acetyl-L-homoserine => L-Homocysteine. O-Acetyl-L-homoserine + Hydrogen sulfide <=> L-Homocysteine + Acetate (R01287, EC 2.5.1.49). Catalysed by O-acetylhomoserine (thiol)-lyase: SMD14_06895.
O-Acetyl-L-homoserine => L-Homocysteine. O-Acetyl-L-homoserine + Thiosulfate + Thioredoxin + H+ <=> L-Homocysteine + Sulfite + Thioredoxin disulfide + Acetate (R02026). Catalysed by cystathionine gamma-synthase: SMD14_03720, SMD14_14880; O-acetylhomoserine (thiol)-lyase: SMD14_06895.
O-Acetyl-L-homoserine => L-Cystathionine. O-Acetyl-L-homoserine + L-Cysteine <=> L-Cystathionine + Acetate (R03217, EC 2.5.1.48). Catalysed by cystathionine gamma-synthase: SMD14_03720, SMD14_14880.
O-Succinyl-L-homoserine => 2-Oxobutanoate. O-Succinyl-L-homoserine + H2O <=> 2-Oxobutanoate + Succinate + Ammonia (R00999, EC 2.5.1.48). Catalysed by cystathionine gamma-synthase: SMD14_03720, SMD14_14880.
2-Oxobutanoate <=> (S)-2-Aminobutanoate. (S)-2-Aminobutanoate + 2-Oxoglutarate <=> 2-Oxobutanoate + L-Glutamate (R10991, EC 2.6.1.42). Catalysed by branched-chain amino acid aminotransferase: SMD14_12275.
O-Succinyl-L-homoserine => L-Homocysteine. O-Succinyl-L-homoserine + Hydrogen sulfide <=> L-Homocysteine + Succinate (R01288, EC 2.5.1.48, 2.5.1.-). Catalysed by cystathionine gamma-synthase: SMD14_03720, SMD14_14880; O-succinylhomoserine sulfhydrylase: SMD14_18870.
3-Sulfino-L-alanine => 3-Sulfinylpyruvate. 3-Sulfino-L-alanine + 2-Oxoglutarate <=> 3-Sulfinylpyruvate + L-Glutamate (R02619, EC 2.6.1.1). Catalysed by aspartate aminotransferase: SMD14_07315, SMD14_14630.
Mercaptopyruvate => 3-Mercaptolactate. 3-Mercaptolactate + NAD+ <=> Mercaptopyruvate + NADH + H+ (R03104, EC 1.1.1.27). Catalysed by L-lactate dehydrogenase: SMD14_19410.
Mercaptopyruvate => Pyruvate. Mercaptopyruvate + Thioredoxin <=> Hydrogen sulfide + Pyruvate + Thioredoxin disulfide (R03105, EC 2.8.1.2). Catalysed by thiosulfate/3-mercaptopyruvate sulfurtransferase: SMD14_08480, SMD14_12780.
L-Cysteine <=> Mercaptopyruvate. L-Cysteine + 2-Oxoglutarate <=> Mercaptopyruvate + Glutamate (R00896, EC 2.6.1.1). Catalysed by aspartate aminotransferase: SMD14_07315, SMD14_14630.
L-Cysteate <=> 3-Sulfopyruvate. L-Cysteate + 2-Oxoglutarate <=> 3-Sulfopyruvate + L-Glutamate (R02433, EC 2.6.1.1). Catalysed by aspartate aminotransferase: SMD14_07315, SMD14_14630.
L-Serine => Dehydroalanine. L-Serine <=> Dehydroalanine + H2O (R00590, EC 4.3.1.17). Catalysed by L-serine dehydratase: SMD14_00960, SMD14_03960, SMD14_17400.
O-Phospho-L-serine <=> 3-Phosphonooxypyruvate. O-Phospho-L-serine + 2-Oxoglutarate <=> 3-Phosphonooxypyruvate + L-Glutamate (R04173, EC 2.6.1.52). Catalysed by phosphoserine aminotransferase: serC (SMD14_04075).
3-Phosphonooxypyruvate <=> 3-Phospho-D-glycerate. 3-Phospho-D-glycerate + NAD+ <=> 3-Phosphonooxypyruvate + NADH + H+ (R01513, EC 1.1.1.95). Catalysed by D-3-phosphoglycerate dehydrogenase / 2-oxoglutarate reductase: serA (SMD14_12310).
O-Phospho-L-serine => L-Cysteine. O-Phospho-L-serine + Hydrogen sulfide <=> L-Cysteine + Orthophosphate (R07274, EC 2.5.1.47). Catalysed by cysteine synthase: SMD14_08935, cysK.

This pathway is Cysteine and methionine metabolism - Pseudarthrobacter oxydans.
KEGG pathway pok00270
Class: Metabolism > Amino acid metabolism

## Modules complete in this genome
Cysteine biosynthesis, serine => cysteine (M00021)
